Pantothenate/CoA biosynthesis in Halobellus ramosii DSM 26177

Genome GCF_024498335.1 (Euryarchaeota); 8 of 13 orthologous groups present.

- PanB, Ketopantoate hydroxymethyltransferase (COG0413; EC 2.1.2.11): NO362_RS12340 (WP_256545506.1, 261 aa)
  (6R)-5,10-methylene-5,6,7,8-tetrahydrofolate + 3-methyl-2-oxobutanoate + H2O = 2-dehydropantoate + (6S)-5,6,7,8-tetrahydrofolate
- PanE, Ketopantoate reductase (COG1893; EC 1.1.1.169): NO362_RS03605 (WP_256546153.1, 298 aa)
  (R)-pantoate + NADP(+) = 2-dehydropantoate + NADPH + H(+)
- GadA, Aspartate 1-decarboxylase (COG0076; EC 4.1.1.11): NO362_RS06945 (WP_256288047.1, 370 aa)
  L-aspartate + H(+) = beta-alanine + CO2
- aPPS, Archaeal pantothenate synthetase (pantoate--beta-alanine ligase, ADP-forming) (COG1701; EC 6.3.2.44): NO362_RS05715 (WP_256546443.1, 253 aa)
  (R)-pantoate + beta-alanine + ATP = (R)-pantothenate + ADP + phosphate + H(+)
- PoK, Archaeal pantoate kinase (COG1829; EC 2.7.1.169): NO362_RS05710 (WP_256546442.1, 284 aa)
  (R)-pantoate + ATP = (R)-4-phosphopantoate + ADP + H(+)
- CoaBC, Phosphopantothenoylcysteine synthetase (COG0452; EC 4.1.1.36;EC 6.3.2.5): NO362_RS06090 (WP_256546499.1, 394 aa)
  N-[(R)-4-phosphopantothenoyl]-L-cysteine + H(+) = (R)-4'-phosphopantetheine + CO2; (R)-4'-phosphopantothenate + L-cysteine + CTP = N-[(R)-4-phosphopantothenoyl]-L-cysteine + CMP + diphosphate + H(+)
- CAB4, Phosphopantetheine adenylyltransferase (COG1019; EC 2.7.7.3): NO362_RS10475 (WP_256545190.1, 173 aa)
  (R)-4'-phosphopantetheine + ATP + H(+) = 3'-dephospho-CoA + diphosphate
- CoaE, Dephospho-CoA kinase (COG0237; EC 2.7.1.24): NO362_RS03155 (WP_121568722.1, 214 aa)
  3'-dephospho-CoA + ATP = ADP + CoA + H(+)
Not found in this genome: PanD (COG0853), PanC (COG0414), CoaA (COG1072), PanK (COG5146), CoaD (COG0669)
